Pathway: Ascorbate and aldarate metabolism - Arthrobacter polaris
KEGG pathway apoa00053
Organism: Arthrobacter polaris (Prokaryotes > Bacteria > Actinomycetota > Arthrobacter)
Genes are placed on KEGG's reference pathway by orthology. The organism may not use every step.
Only part of this genome's gene assignments is listed here.
Class: Metabolism > Carbohydrate metabolism

## Reactions
- L-Galactose => L-Galactono-1,4-lactone. L-Galactose + NAD+ <=> L-Galactono-1,4-lactone + NADH + H+ (R07675, EC 1.1.1.122). Catalysed by D-threo-aldose 1-dehydrogenase: J0916_16590.
- D-Glucuronolactone <=> D-Glucarate. D-Glucuronolactone + NAD+ + 2 H2O <=> D-Glucarate + NADH + H+ (R02957, EC 1.2.1.3). Catalysed by aldehyde dehydrogenase (NAD+): J0916_01090, J0916_07875, J0916_16665.
- 2,5-Dioxopentanoate <=> 2-Oxoglutarate. 2,5-Dioxopentanoate + NADP+ + H2O <=> 2-Oxoglutarate + NADPH + H+ (R00264, EC 1.2.1.3). Catalysed by aldehyde dehydrogenase (NAD+): J0916_01090, J0916_07875, J0916_16665.
